TRNA-queuosine biosynthesis in Catalinimonas alkaloidigena

Class: tRNA modification. Proteins placed by automatic annotation (unreviewed entries).

Member: tRNA-guanosine(34) preQ1 transglycosylase (EC 2.4.2.29). Genes: tgt (SAMN05421823_1164, A0A1G9UA16)
  7-aminomethyl-7-carbaguanine + guanosine(34) in tRNA = 7-aminomethyl-7-carbaguanosine(34) in tRNA + guanine [RHEA:24104]
Member: S-adenosylmethionine:tRNA ribosyltransferase-isomerase (EC 2.4.99.17). Genes: queA (SAMN05421823_10346, A0A1G9D9J6), queA (SAMN05421823_103644, A0A1G9F1P1)
  7-aminomethyl-7-carbaguanosine(34) in tRNA + S-adenosyl-L-methionine = epoxyqueuosine(34) in tRNA + adenine + L-methionine + 2 H(+) [RHEA:32155]
Member: epoxyqueuosine reductase (EC 1.17.99.6). Genes: queG (SAMN05421823_108113, A0A1G9MWX3)
  epoxyqueuosine(34) in tRNA + AH2 = queuosine(34) in tRNA + A + H2O [RHEA:32159]
